Glutamine biosynthesis in Candidatus Atelocyanobacterium thalassa isolate ALOHA

Genome GCF_000025125.1 (Cyanobacteriota); 4 of 6 orthologous groups present.

- GlnA, Glutamine synthetase (COG0174; EC 6.3.1.2): UCYN_RS05600 (WP_012954544.1, 473 aa)
- GltB1, Glutamate synthase domain 1 (COG0067; EC 1.4.1.13): UCYN_RS01720 (WP_049765568.1, 1538 aa)
- GltB2, Glutamate synthase domain 2 (COG0069; EC 1.4.1.13): UCYN_RS01720 (WP_049765568.1, 1538 aa)
- GltB3, Glutamate synthase domain 3 (COG0070; EC 1.4.1.13): UCYN_RS01720 (WP_049765568.1, 1538 aa)
Not found in this genome: GdhA (COG0334), GltD (COG0493)
